MapMan bin: RNA processing > RNA export > TREX/THO ribonucleoparticle (RNP) trafficking complex > THO subcomplex > component THOC1/HPR1
Species: Arabidopsis thaliana
Database: MapMan bin assignment (MapMan store resource 532)
Identifier: 16.3.2.1.1
Parent bin: RNA processing > RNA export > TREX/THO ribonucleoparticle (RNP) trafficking complex > THO subcomplex

Genes assigned to this bin (1):
- THO1 (nuclear matrix protein-like protein)
